MapMan bin: Photosynthesis > calvin cycle > ribulose-1,5-bisphosphat carboxylase/oxygenase (RuBisCo) activity > RuBisCo regulation > lysine N-methyltransferase (RbcMT)
Species: Daucus carota
Database: MapMan bin assignment (PLAZA 5.0)
Identifier: 1.2.1.3.1
Parent bin: Photosynthesis > calvin cycle > ribulose-1,5-bisphosphat carboxylase/oxygenase (RuBisCo) activity > RuBisCo regulation

Genes assigned to this bin (1):
- DCAR_030997
